Organism: Arthrobacter agilis. Proteins placed by automatic annotation (unreviewed entries).

Sub-pathway: iminoaspartate from L-aspartate (oxidase route)
Step 1 of 1: L-aspartate oxidase (EC 1.4.3.16). Genes: nadB (CVO76_07055, A0A2L0UJ69)
  L-aspartate + O2 = iminosuccinate + H2O2 [RHEA:25876]

Sub-pathway: nicotinate D-ribonucleotide from nicotinate
Step 1 of 1: nicotinate phosphoribosyltransferase (EC 6.3.4.21). Genes: CVO76_07190 (A0A2L0UJ70)
  5-phospho-alpha-D-ribose 1-diphosphate + nicotinate + ATP + H2O = nicotinate beta-D-ribonucleotide + ADP + phosphate + diphosphate [RHEA:36163]

Sub-pathway: quinolinate from L-kynurenine
Step 2 of 3: kynureninase (EC 3.7.1.3). Genes: CVO76_01345 (A0A2L0UB36)
  L-kynurenine + H2O = anthranilate + L-alanine + H(+) [RHEA:16813]
  3-hydroxy-L-kynurenine + H2O = 3-hydroxyanthranilate + L-alanine + H(+) [RHEA:25143]

Sub-pathway: quinolinate from iminoaspartate
Step 1 of 1: quinolinate synthase (EC 2.5.1.72). Genes: nadA (CVO76_07060, A0A2L0UDT6)
  iminosuccinate + dihydroxyacetone phosphate = quinolinate + phosphate + 2 H2O + H(+) [RHEA:25888]

Sub-pathway: nicotinate D-ribonucleotide from quinolinate
Step 1 of 1: nicotinate-nucleotide diphosphorylase (carboxylating) (EC 2.4.2.19). Genes: CVO76_07050 (A0A2L0UDQ7)
  nicotinate beta-D-ribonucleotide + CO2 + diphosphate = quinolinate + 5-phospho-alpha-D-ribose 1-diphosphate + 2 H(+) [RHEA:12733]

Sub-pathway: deamido-NAD(+) from nicotinate D-ribonucleotide
Step 1 of 1: nicotinate-nucleotide adenylyltransferase (EC 2.7.7.18). Genes: nadD (CVO76_06335, A0A2L0UJ75)
  nicotinate beta-D-ribonucleotide + ATP + H(+) = deamido-NAD(+) + diphosphate [RHEA:22860]

Sub-pathway: NAD(+) from deamido-NAD(+) (ammonia route)
Step 1 of 1: NAD(+) synthase (EC 6.3.1.5). Genes: nadE (CVO76_00610, A0A2L0UAP7)
  deamido-NAD(+) + NH4(+) + ATP = AMP + diphosphate + NAD(+) + H(+) [RHEA:21188]

Pathway: NAD(+) biosynthesis (cofactor biosynthesis) in Arthrobacter agilis.
